D-Amino acid metabolism - Alistipes finegoldii
KEGG pathway afd00470
Organism: Alistipes finegoldii (Prokaryotes > Bacteria > Bacteroidota > Alistipes)
The steps and any description are KEGG's general ones. This genome's genes are matched to them by orthology.
Class: Metabolism > Metabolism of other amino acids

Reactions:
* L-Alanine <=> D-Alanine (R00401, EC 5.1.1.1). Catalysed by Alr-MurF fusion protein: Alfi_0326.
* D-Alanine => D-Alanyl-D-alanine. ATP + 2 D-Alanine <=> ADP + Orthophosphate + D-Alanyl-D-alanine (R01150, EC 6.3.2.4). Catalysed by D-alanine-D-alanine ligase: Alfi_3279.
* D-Glutamine => D-Glutamate. D-Glutamine + H2O <=> D-Glutamate + Ammonia (R01579, EC 3.5.1.2). Catalysed by glutaminase: Alfi_2901.
* D-Glutamate => UDP-N-acetylmuramoyl-L-alanyl-D-glutamate. ATP + UDP-N-acetylmuramoyl-L-alanine + D-Glutamate <=> ADP + Orthophosphate + UDP-N-acetylmuramoyl-L-alanyl-D-glutamate (R02783, EC 6.3.2.9). Catalysed by UDP-N-acetylmuramoylalanine--D-glutamate ligase: Alfi_1442.
* L-Glutamate <=> D-Glutamate (R00260, EC 5.1.1.3). Catalysed by glutamate racemase: Alfi_2880.
* LL-2,6-Diaminoheptanedioate <=> meso-2,6-Diaminoheptanedioate (R02735, EC 5.1.1.7). Catalysed by diaminopimelate epimerase: Alfi_1957.
* meso-2,6-Diaminoheptanedioate => L-Lysine. meso-2,6-Diaminoheptanedioate <=> L-Lysine + CO2 (R00451, EC 4.1.1.20). Catalysed by diaminopimelate decarboxylase: Alfi_3178.
